L-kynurenine degradation in Drosophila guanche

Class: Amino-acid degradation. Proteins placed by automatic annotation (unreviewed entries).

Other members. Genes: DGUA_6G019992 (A0A3B0KIX5)
